# AA61G00432 targets

Organism: Aethionema arabicum
Source: PlantRegMap
Method: promoter motif matches that lie in conserved elements or pass the FunTFBS conservation filter

Targets with a functional binding site (FunTFBS) (81):
AA5G00187, AA31G00727, AA21G00074, AA45G00012, AA65G00128, AA156G00005, AA131G00027, AA57G00001, AA192G00002, AA53G01312, AA54G00349, AA10G00249, AA270G00005, AA31G00416, AA21G00091, AA39G00363, AA43G00025, AA20G00009, AA26G00638, AA65G00016, AA44G00017, AA87G00380, AA31G00386, AA43G00030, AA172G00004,
AA27G00200, AA39G00035, AA39G00715, AA61G00370, AA4G00186, AA40G00451, AA19G00364, AA6G00322, AA96G00112, AA61G00625, AA5G00105, AA53G00425, AA29G00043, AA9G00190, AA26G00138, AA39G00717, AA61G00587, AA30G00209, AA53G00898, AA60G00266, AA53G00260, AA40G00554, AA9G00100, AA16G00046, AA93G00074,
AA31G00744, AA10G00375, AA8G00196, AA48G00014, AA31G00298, AA57G00077, AA87G00379, AA53G01022, AA231G00008, AA71G00019, AA61G00628, AA708G00001, AA19G00130, AA18G00224, AA53G00555, AA10G00221, AA33G00245, AA46G00111, AA8G00243, AA53G00515, AA5G00186, AA29G00053, AA33G00212, AA10G00299, AA44G00153,
AA93G00191, AA26G00194, AA26G00326, AA170G00002, AA31G00444, AA180G00005

Targets with a motif in a conserved element (278):
AA102G00008 AA102G00064 AA102G00113 AA102G00127 AA102G00136 AA102G00141 AA102G00160 AA102G00226 AA10G00066 AA10G00086 AA10G00195 AA10G00369 AA10G00399 AA10G00407 AA10G00428 AA10G00476 AA118G00071 AA11G00145 AA11G00151 AA11G00152 AA121G00014 AA12G00037 AA12G00093 AA12G00100 AA131G00060
AA13G00004 AA13G00012 AA13G00061 AA13G00073 AA140G00013 AA14G00001 AA14G00068 AA14G00079 AA15G00058 AA15G00120 AA15G00202 AA16G00118 AA17G00055 AA17G00056 AA17G00062 AA196G00001 AA19G00111 AA19G00112 AA19G00113 AA19G00135 AA19G00150 AA19G00246 AA19G00254 AA19G00295 AA19G00407
AA19G00441 AA1G00114 AA20G00037 AA20G00051 AA20G00085 AA20G00092 AA20G00093 AA216G00009 AA21G00043 AA21G00126 AA21G00213 AA21G00225 AA21G00263 AA21G00321 AA21G00366 AA21G00472 AA232G00005 AA23G00101 AA25G00097 AA260G00004 AA26G00109 AA26G00127 AA26G00153 AA26G00158 AA26G00254
AA26G00273 AA26G00285 AA26G00397 AA26G00423 AA26G00471 AA26G00586 AA26G00598 AA26G00744 AA26G00797 AA26G00821 AA29G00069 AA29G00091 AA29G00119 AA29G00180 AA29G00213 AA29G00214 AA2G00092 AA2G00200 AA309G00006 AA30G00104 AA30G00182 AA30G00190 AA30G00283 AA31G00028 AA31G00128
AA31G00129 AA31G00215 AA31G00325 AA31G00326 AA31G00701 AA31G00769 AA31G00805 AA324G00003 AA32G00251 AA32G00288 AA32G00307 AA32G00382 AA32G00527 AA32G00731 AA32G00886 AA32G00961 AA32G01003 AA32G01004 AA32G01012 AA32G01119 AA32G01213 AA33G00101 AA33G00117 AA33G00199 AA33G00227
AA33G00236 AA33G00258 AA33G00287 AA35G00008 AA35G00070 AA35G00071 AA37G00158 AA380G00002 AA39G00003 AA39G00094 AA39G00158 AA39G00172 AA39G00186 AA39G00341 AA39G00566 AA39G00567 AA39G00633 AA39G00691 AA39G00793 AA3G00067 AA3G00070 AA3G00190 AA3G00205 AA3G00226 AA3G00319
AA40G00080 AA40G00104 AA40G00262 AA40G00410 AA40G00531 AA40G00534 AA40G00567 AA40G00651 AA40G00662 AA43G00009 AA43G00118 AA44G00345 AA44G00362 AA44G00363 AA44G00475 AA44G00476 AA44G00646 AA44G00647 AA44G00648 AA46G00027 AA46G00033 AA46G00142 AA46G00170 AA46G00206 AA46G00216
AA489G00001 AA49G00048 AA4G00007 AA4G00146 AA4G00162 AA4G00169 AA4G00170 AA4G00323 AA4G00326 AA50G00045 AA53G00001 AA53G00032 AA53G00579 AA53G00601 AA53G00677 AA53G00725 AA53G00768 AA53G00777 AA53G00798 AA53G00878 AA53G00879 AA53G00939 AA53G00972 AA53G00973 AA53G00974
AA53G00975 AA53G00976 AA53G00977 AA53G00978 AA53G00979 AA53G00980 AA53G00981 AA53G00982 AA53G00983 AA53G01247 AA53G01275 AA53G01289 AA53G01296 AA53G01342 AA54G00085 AA54G00093 AA54G00112 AA54G00129 AA54G00260 AA54G00264 AA57G00149 AA57G00154 AA57G00175 AA57G00224 AA57G00326
AA59G00002 AA5G00028 AA5G00056 AA5G00161 AA5G00189 AA60G00057 AA60G00131 AA60G00183 AA61G00065 AA61G00390 AA61G00517 AA61G00673 AA62G00012 AA63G00030 AA63G00044 AA63G00046 AA65G00027 AA65G00029 AA65G00094 AA65G00274 AA65G00284 AA65G00333 AA66G00015 AA69G00051 AA6G00036
AA6G00037 AA6G00064 AA6G00228 AA6G00250 AA75G00049 AA7G00051 AA87G00039 AA87G00055 AA87G00294 AA87G00307 AA89G00045 AA8G00003 AA8G00054 AA8G00100 AA8G00208 AA8G00236 AA8G00253 AA93G00070 AA93G00103 AA93G00115 AA93G00131 AA93G00203 AA93G00283 AA96G00005 AA96G00044
AA96G00057 AA9G00078 AA9G00205
